RNA processing > pre-mRNA splicing > U2-type-intron-specific major spliceosome > U4/U6 small nuclear ribonucleoprotein particle (snRNP) > protein factor (NHP2L1/SNU13)
Daucus carota, MapMan bin assignment (PLAZA 5.0)

Identifier: 16.2.1.3.4
Parent bin: RNA processing > pre-mRNA splicing > U2-type-intron-specific major spliceosome > U4/U6 small nuclear ribonucleoprotein particle (snRNP)

Genes assigned to this bin (1):
- DCAR_011328
